Cytoskeleton organisation > actin and tubulin folding > CCT chaperonin folding complex > subunit zeta (CCT6)
Secale cereale, MapMan bin assignment (PLAZA 5.0)

Identifier: 20.3.1.6
Parent bin: Cytoskeleton organisation > actin and tubulin folding > CCT chaperonin folding complex

Genes assigned to this bin (3):
- GWHGASIY034312
- GWHGASIY034327
- GWHGASIY034362
